# Folate transport and metabolism - Aquila chrysaetos chrysaetos (golden eagle)
KEGG pathway achc04981
Organism: Aquila chrysaetos chrysaetos (golden eagle) (Eukaryotes > Animals > Birds > Accipitriformes)
Genes are placed on KEGG's reference pathway by orthology. The organism may not use every step.
Class: Organismal Systems > Digestive system

Genes:
  115353314: putative N-acetylated-alpha-linked acidic dipeptidase [K14592; EC 3.4.17.21]
  SLC46A1 (115347422): proton-coupled folate transporter isoform X1 [K14613]
  MTHFS (115341577): 5-formyltetrahydrofolate cyclo-ligase isoform X1 [K01934; EC 6.3.3.2]
  MTHFD1 (115349523): C-1-tetrahydrofolate synthase, cytoplasmic [K00288; EC 1.5.1.5, 3.5.4.9, 6.3.4.3]
  MTHFR (115343387): methylenetetrahydrofolate reductase [K25004; EC 1.5.1.53]
  SLC19A1 (115342796): reduced folate transporter isoform X1 [K14609]
  ABCC3 (115341875): ATP-binding cassette sub-family C member 3 [K05667]
  ABCC5 (115346739): multidrug resistance-associated protein 5 isoform X5 [K05668]
  115335745: multidrug resistance-associated protein 1 isoform X1 [K05665; EC 7.6.2.3]
  SLCO2B1 (115353485): solute carrier organic anion transporter family member 2B1 [K14352]
  ABCC2 (115348535): ATP-binding cassette sub-family C member 2 isoform X1 [K05666]
  ABCG2 (115343725): broad substrate specificity ATP-binding cassette transporter ABCG2 isoform X1 [K05681]
  115348344: broad substrate specificity ATP-binding cassette transporter ABCG2-like isoform X1 [K05681]
  FPGS (115335254): folylpolyglutamate synthase, mitochondrial isoform X1 [K01930; EC 6.3.2.17]
  DHFR (115337167): dihydrofolate reductase isoform X1 [K00287; EC 1.5.1.3]
  SHMT1 (115335828): serine hydroxymethyltransferase, cytosolic [K00600; EC 2.1.2.1]
  SHMT2 (115350817): serine hydroxymethyltransferase, mitochondrial [K00600; EC 2.1.2.1]
  TYMS (115340444): thymidylate synthase [K00560; EC 2.1.1.45]
  ABCC4 (115350644): ATP-binding cassette sub-family C member 4 isoform X1 [K05673]
  115353399: folate receptor gamma-like [K13649]
  115353523: folate receptor gamma-like isoform X1 [K13649]
  115338337: solute carrier family 22 member 6-A-like [K08203]
  115338341: solute carrier family 22 member 6-A-like [K08203]
  115338343: solute carrier family 22 member 6-like [K08203]
  115336616: betaine--homocysteine S-methyltransferase 1 [K00544; EC 2.1.1.5]
  MTR (115350038): methionine synthase isoform X1 [K00548; EC 2.1.1.13]
